AGORA2 Gracilibacillus timonensis CSUR P2481: Peptide metabolism
Organism: Gracilibacillus timonensis CSUR P2481
18 reactions and 4 genes.
Reactions are grouped by the subsystem they have in other AGORA2 strains.

1. Hydrolysis of L-alanyl-L-aspartate (ALAASP1c), EC 3.4.11.23
   L-alanyl-L-aspartate + H2O ⇌ L-alanine + L-aspartate  (cytoplasm)
   Genes: BN6556_RS13690 or BN6556_RS12320 or BN6556_RS04685 or BN6556_RS15220
   MetaNetX MNXR63966

2. Hydrolysis of L-alanyl-L-glutamine (ALAGLN1c), EC 3.4.11.23
   L-alanyl-L-glutamine + H2O ⇌ L-alanine + L-glutamine  (cytoplasm)
   Genes: BN6556_RS13690 or BN6556_RS12320 or BN6556_RS04685 or BN6556_RS15220
   MetaNetX MNXR63967

3. Hydrolysis of L-alanyl-L-glutamate (ALAGLU1c), EC 3.4.11.23
   L-alanyl-L-glutamate + H2O ⇌ L-alanine + L-glutamate  (cytoplasm)
   Genes: BN6556_RS12320 or BN6556_RS13690 or BN6556_RS04685 or BN6556_RS15220
   MetaNetX MNXR46338

4. Hydrolysis of L-alanylglycine (ALAGLY1c), EC 3.4.11.23
   L-alanylglycine + H2O ⇌ L-alanine + Glycine  (cytoplasm)
   Genes: BN6556_RS13690 or BN6556_RS12320 or BN6556_RS04685 or BN6556_RS15220
   MetaNetX MNXR63968

5. Hydrolysis of L-alanyl-L-histidine (ALAHIS1c), EC 3.4.11.23
   L-alanyl-L-histidine + H2O ⇌ L-alanine + L-histidine  (cytoplasm)
   Genes: BN6556_RS12320 or BN6556_RS13690 or BN6556_RS04685 or BN6556_RS15220
   MetaNetX MNXR63969

6. Hydrolysis of L-alanyl-L-leucine (ALALEU1c), EC 3.4.11.23
   L-alanyl-L-leucine + H2O ⇌ L-alanine + L-leucine  (cytoplasm)
   Genes: BN6556_RS12320 or BN6556_RS13690 or BN6556_RS04685 or BN6556_RS15220
   MetaNetX MNXR14387

7. Hydrolysis of L-alanyl-L-threonine (ALATHR1c), EC 3.4.11.23
   L-alanyl-L-threonine + H2O ⇌ L-alanine + L-threonine  (cytoplasm)
   Genes: BN6556_RS13690 or BN6556_RS12320 or BN6556_RS04685 or BN6556_RS15220
   MetaNetX MNXR80879

8. Hydrolysis of L-methionyl-L-alanine (METALA1c), EC 3.4.11.23
   H2O + L-methionyl-L-alanine ⇌ L-alanine + L-methionine  (cytoplasm)
   Genes: BN6556_RS12320 or BN6556_RS13690 or BN6556_RS04685 or BN6556_RS15220
   MetaNetX MNXR80876

9. Hydrolysis of Glycyl-L-methionine (GLYMET1c), EC 3.4.11.23
   Glycyl-L-methionine + H2O ⇌ Glycine + L-methionine  (cytoplasm)
   Genes: BN6556_RS13690 or BN6556_RS12320 or BN6556_RS04685 or BN6556_RS15220
   MetaNetX MNXR63965

10. Hydrolysis of Glycyl-L-asparagine (GLYASN1c), EC 3.4.11.23
   Glycyl-L-asparagine + H2O ⇌ L-asparagine + Glycine  (cytoplasm)
   Genes: BN6556_RS12320 or BN6556_RS13690 or BN6556_RS04685 or BN6556_RS15220
   MetaNetX MNXR63971

11. Hydrolysis of Glycyl-L-aspartate (GLYASP1c), EC 3.4.11.23
   Glycyl-L-aspartate + H2O ⇌ L-aspartate + Glycine  (cytoplasm)
   Genes: BN6556_RS13690 or BN6556_RS12320 or BN6556_RS04685 or BN6556_RS15220
   MetaNetX MNXR63975

12. Hydrolysis of Glycyl-L-glutamine (GLYGLN1c), EC 3.4.11.23
   Glycyl-L-glutamine + H2O ⇌ L-glutamine + Glycine  (cytoplasm)
   Genes: BN6556_RS12320 or BN6556_RS13690 or BN6556_RS04685 or BN6556_RS15220
   MetaNetX MNXR63972

13. Hydrolysis of Glycyl-L-glutamate (GLYGLU1c), EC 3.4.11.23
   Glycyl-L-glutamate + H2O ⇌ L-glutamate + Glycine  (cytoplasm)
   Genes: BN6556_RS12320 or BN6556_RS13690 or BN6556_RS04685 or BN6556_RS15220
   MetaNetX MNXR63973

14. Hydrolysis of Glycylleucine (GLYLEUHYDROc), EC 3.4.11.2
   Glycylleucine + H2O ⇌ Glycine + L-leucine  (cytoplasm)
   Genes: BN6556_RS12320 or BN6556_RS13690 or BN6556_RS04685 or BN6556_RS15220
   MetaNetX MNXR100349

15. Hydrolysis of Glycylphenylalanine (GLYPHEHYc), EC 3.4.11.2
   Glycylphenylalanine + H2O ⇌ Glycine + L-phenylalanine  (cytoplasm)
   Genes: BN6556_RS12320 or BN6556_RS13690 or BN6556_RS04685 or BN6556_RS15220
   MetaNetX MNXR100357

16. Hydrolysis of Prolylglycine (GLYPROPRO1c), EC 3.4.13.18
   Glycylproline + H2O ⇌ Glycine + L-proline  (cytoplasm)
   Genes: BN6556_RS13690 or BN6556_RS12320 or BN6556_RS04685 or BN6556_RS15220
   MetaNetX MNXR100360

17. Hydrolysis of Glycyl-L-tyrosine (GLYTYR1c), EC 3.4.11.23
   Glycyl-L-tyrosine + H2O ⇌ Glycine + L-tyrosine  (cytoplasm)
   Genes: BN6556_RS12320 or BN6556_RS13690 or BN6556_RS04685 or BN6556_RS15220
   MetaNetX MNXR29607

18. Gly-Cys aminopeptidase (AMPTASEGC)
   Gly-Cys + H2O → L-cysteine + Glycine  (cytoplasm)
   Genes: BN6556_RS13690 or BN6556_RS12320 or BN6556_RS04685 or BN6556_RS15220
   MetaNetX MNXR29604

Genes: BN6556_RS13690, BN6556_RS12320, BN6556_RS04685, BN6556_RS15220